A KEGG organism pathway
Organism: Celeribacter ethanolicus (Prokaryotes > Bacteria > Alphaproteobacteria > Celeribacter)
Projected from a reference pathway through KEGG orthologs, so not all of it need apply to this organism.

## Reaction sequence 1 (genes listed for only part of it)
1. L-Glutamate => 4-Aminobutanoate. Reaction R00261. No gene is listed for this step.
2. 4-Aminobutanoate <=> Succinate semialdehyde. 4-Aminobutanoate + 2-Oxoglutarate <=> Succinate semialdehyde + L-Glutamate (R01648, EC 2.6.1.19). Catalysed by 4-aminobutyrate aminotransferase: gabT (CEW89_03555).
3. Succinate semialdehyde => Succinate. Succinate semialdehyde + NAD+ + H2O <=> Succinate + NADH + H+ (R00713, EC 1.2.1.16). Catalysed by succinate-semialdehyde dehydrogenase / glutarate-semialdehyde dehydrogenase: gabD (CEW89_03550), gabD (CEW89_05915). Alternatively: Succinate semialdehyde + NADP+ + H2O <=> Succinate + NADPH + H+ (R00714, EC 1.2.1.16, 1.2.1.79). Catalysed by succinate-semialdehyde dehydrogenase / glutarate-semialdehyde dehydrogenase: gabD.

## Further reactions
* Acetyl-CoA <=> Acetoacetyl-CoA. 2 Acetyl-CoA <=> CoA + Acetoacetyl-CoA (R00238, EC 2.3.1.9). Catalysed by acetyl-CoA C-acetyltransferase: CEW89_05630, CEW89_10990, CEW89_17085, CEW89_18495.
* Acetoacetate <=> (R)-3-Hydroxybutanoate. (R)-3-Hydroxybutanoate + NAD+ <=> Acetoacetate + NADH + H+ (R01361, EC 1.1.1.30). Catalysed by 3-hydroxybutyrate dehydrogenase: CEW89_03490.
* Acetoacetate <=> Acetoacetyl-CoA. Succinyl-CoA + Acetoacetate <=> Succinate + Acetoacetyl-CoA (R00410, EC 2.8.3.5). Catalysed by 3-oxoacid CoA-transferase subunit A: CEW89_05985, CEW89_17630; 3-oxoacid CoA-transferase subunit B: CEW89_05980, CEW89_17615.
* Propan-2-ol <=> Acetone. Propan-2-ol + NAD+ <=> Acetone + NADH + H+ (R10703, EC 1.1.1.-). Catalysed by alcohol dehydrogenase: CEW89_01330.
* Methyl acetate => Methanol. Methyl acetate + H2O <=> Acetate + Methanol (R10705, EC 3.1.1.114). Catalysed by methyl acetate hydrolase: CEW89_16690.
* Succinate <=> Fumarate. Quinone + Succinate <=> Hydroquinone + Fumarate (R02164, EC 1.3.5.1). Catalysed by succinate dehydrogenase flavoprotein subunit: CEW89_10070; succinate dehydrogenase iron-sulfur subunit: CEW89_10065; succinate dehydrogenase cytochrome b subunit: sdhC (CEW89_10080); succinate dehydrogenase membrane anchor subunit: sdhD (CEW89_10075).
* Pyruvate => (S)-2-Acetolactate. (S)-2-Acetolactate + CO2 <=> 2 Pyruvate (R00226, EC 2.2.1.6). Catalysed by acetolactate synthase I/II/III large subunit: CEW89_01315; acetolactate synthase I/III small subunit: CEW89_01310.
* (R)-Acetoin <=> (R,R)-Butane-2,3-diol. (R,R)-Butane-2,3-diol + NAD+ <=> (R)-Acetoin + NADH + H+ (R02946, EC 1.1.1.4). Catalysed by (R,R)-butanediol dehydrogenase / meso-butanediol dehydrogenase / diacetyl reductase: CEW89_11680.
* Diacetyl => (R)-Acetoin. (R)-Acetoin + NAD+ <=> Diacetyl + NADH + H+ (R02855, EC 1.1.1.303). Catalysed by (R,R)-butanediol dehydrogenase / meso-butanediol dehydrogenase / diacetyl reductase: CEW89_11680.
* Pyruvate => Acetyl-CoA. 2 Reduced ferredoxin + Acetyl-CoA + CO2 + 2 H+ <=> 2 Oxidized ferredoxin + Pyruvate + CoA (R01196, EC 1.2.7.1). Catalysed by pyruvate-ferredoxin/flavodoxin oxidoreductase: nifJ (CEW89_00890).
* Butanal => Butanoyl-CoA. Butanal + CoA + NAD+ <=> Butanoyl-CoA + NADH + H+ (R01172, EC 1.2.1.10). Catalysed by acetaldehyde dehydrogenase: CEW89_11440.
* Crotonoyl-CoA <=> (S)-3-Hydroxybutanoyl-CoA. (S)-3-Hydroxybutanoyl-CoA <=> Crotonoyl-CoA + H2O (R03026, EC 4.2.1.150, 4.2.1.17). Catalysed by short-chain-enoyl-CoA hydratase: CEW89_13310; 3-hydroxyacyl-CoA dehydrogenase / enoyl-CoA hydratase / 3-hydroxybutyryl-CoA epimerase: CEW89_18490.
* (S)-3-Hydroxybutanoyl-CoA <=> Acetoacetyl-CoA. (S)-3-Hydroxybutanoyl-CoA + NAD+ <=> Acetoacetyl-CoA + NADH + H+ (R01975, EC 1.1.1.35). Catalysed by 3-hydroxyacyl-CoA dehydrogenase / enoyl-CoA hydratase / 3-hydroxybutyryl-CoA epimerase: CEW89_18490; 3-hydroxyacyl-CoA dehydrogenase: CEW89_01135, CEW89_05640.
* (S)-3-Hydroxybutanoyl-CoA <=> Acetoacetyl-CoA. (S)-3-Hydroxybutanoyl-CoA + NADP+ <=> Acetoacetyl-CoA + NADPH + H+ (R01976, EC 1.1.1.157). Catalysed by 3-hydroxybutyryl-CoA dehydrogenase: CEW89_05660, CEW89_13815, CEW89_14905.
* (S)-3-Hydroxybutanoyl-CoA <=> (R)-3-Hydroxybutanoyl-CoA (R03276, EC 5.1.2.3). Catalysed by 3-hydroxyacyl-CoA dehydrogenase / enoyl-CoA hydratase / 3-hydroxybutyryl-CoA epimerase: CEW89_18490.
* (R)-3-Hydroxybutanoyl-CoA <=> Acetoacetyl-CoA. (R)-3-Hydroxybutanoyl-CoA + NADP+ <=> Acetoacetyl-CoA + NADPH + H+ (R01977, EC 1.1.1.36). Catalysed by acetoacetyl-CoA reductase: CEW89_10995.
* (R)-3-Hydroxybutanoyl-CoA <=> Crotonoyl-CoA. (R)-3-Hydroxybutanoyl-CoA <=> Crotonoyl-CoA + H2O (R03027, EC 4.2.1.55). Catalysed by 3-hydroxybutyryl-CoA dehydratase: CEW89_09200.
* (R)-3-Hydroxybutanoyl-CoA <=> Poly-beta-hydroxybutyrate. n (R)-3-Hydroxybutanoyl-CoA <=> Poly-beta-hydroxybutyrate + n CoA (R04254, EC 2.3.1.304). Catalysed by poly[(R)-3-hydroxyalkanoate] polymerase subunit PhaC: CEW89_08060.
* Poly-beta-hydroxybutyrate <=> (R)-3-((R)-3-Hydroxybutanoyloxy)butanoate. Poly-beta-hydroxybutyrate + H2O <=> Poly[(R)-3-hydroxybutanoate]x + (R)-3-((R)-3-Hydroxybutanoyloxy)butanoate (R05118, EC 3.1.1.75). Catalysed by poly(3-hydroxybutyrate) depolymerase: CEW89_08065.
* Succinyl-CoA <=> Succinate. Succinyl-CoA + Acetate <=> Acetyl-CoA + Succinate (R10343, EC 2.8.3.18). Catalysed by succinyl-CoA:acetate CoA-transferase: CEW89_16705.
* meso-2,3-Butanediol <=> (S)-Acetoin. meso-2,3-Butanediol + NAD+ <=> (S)-Acetoin + NADH + H+ (R10504, EC 1.1.1.-). Catalysed by (R,R)-butanediol dehydrogenase / meso-butanediol dehydrogenase / diacetyl reductase: CEW89_11680.

## Compounds on the reference map, across all species
Pyruvate; Acetyl-CoA; L-Glutamate; 2-Oxoglutarate; Succinate; Succinyl-CoA; Fumarate; Methanol; Butanoyl-CoA; Acetoacetate; Acetone; Succinate semialdehyde; Butanoic acid; Acetoacetyl-CoA; 4-Aminobutanoate; (S)-3-Hydroxy-3-methylglutaryl-CoA; (R)-Malate; Diacetyl; (R)-Acetoin; Crotonoyl-CoA; 4-Hydroxybutanoic acid; (R)-3-Hydroxybutanoate; (S)-3-Hydroxybutanoyl-CoA; Maleic acid; Butanal; (S)-Acetoin; Propan-2-ol; Vinylacetyl-CoA; Glutaconyl-1-CoA; Butanoylphosphate; 2-Hydroxyglutarate; (R,R)-Butane-2,3-diol; (S,S)-Butane-2,3-diol; 2-Hydroxyglutaryl-CoA; (R)-3-Hydroxybutanoyl-CoA; (R)-3-((R)-3-Hydroxybutanoyloxy)butanoate; (S)-2-Acetolactate; 1-Butanol; Poly-beta-hydroxybutyrate; 3-Butynoate; 3-Butyn-1-al; 3-Butyn-1-ol; 4-Hydroxybutyryl-CoA; Methyl acetate; meso-2,3-Butanediol; Propane; Butane

This pathway is Butanoate metabolism - Celeribacter ethanolicus.
KEGG pathway ceh00650
Class: Metabolism > Carbohydrate metabolism

## Related pathways
* Glycolysis / Gluconeogenesis; Citrate cycle (TCA cycle); Alanine, aspartate and glutamate metabolism; Arginine and proline metabolism; Pyruvate metabolism; Vitamin B6 metabolism
